A KEGG organism pathway
Organism: Salvia hispanica (chia) (Eukaryotes > Plants > Eudicots > Mint family)
Projected from a reference pathway through KEGG orthologs, so not all of it need apply to this organism.

Reaction sequence 1
1) D-Ribulose 1,5-bisphosphate => 2-Phosphoglycolate + 3-Phospho-D-glycerate. D-Ribulose 1,5-bisphosphate + Oxygen <=> 3-Phospho-D-glycerate + 2-Phosphoglycolate (R03140, EC 4.1.1.39). Catalysed by ribulose-bisphosphate carboxylase large chain: rbcL (54110977), 125213839; ribulose-bisphosphate carboxylase small chain: 125200979, 125200980, 125214488, 125215219.
2) 2-Phosphoglycolate => Glycolate. 2-Phosphoglycolate + H2O <=> Glycolate + Orthophosphate (R01334, EC 3.1.3.18). Catalysed by phosphoglycolate phosphatase: PGLP2 (125190179), 125212573.
3) Glycolate + Oxygen <=> Glyoxylate + Hydrogen peroxide (R00475, EC 1.1.3.15). Catalysed by (S)-2-hydroxy-acid oxidase: GOX3 (125194394), 125195700, 125213351.
4) Hydrogen peroxide => Oxygen. 2 Hydrogen peroxide <=> Oxygen + 2 H2O (R00009, EC 1.11.1.6). Catalysed by catalase: 125217835, 125219009, 125201192.
5) From the product of step 3: Glyoxylate + L-Glutamate => 2-Oxoglutarate + Glycine. Glycine + 2-Oxoglutarate <=> Glyoxylate + L-Glutamate (R00372, EC 2.6.1.4, 2.6.1.44). Catalysed by alanine-glyoxylate transaminase / serine-glyoxylate transaminase / serine-pyruvate transaminase: 125215726, 125223183; glutamate--glyoxylate aminotransferase: 125203324, AOAT2 (125203325).
  Alternative to step 5: Glyoxylate => Glycine. L-Alanine + Glyoxylate <=> Pyruvate + Glycine (R00369, EC 2.6.1.44). Catalysed by alanine-glyoxylate transaminase / serine-glyoxylate transaminase / serine-pyruvate transaminase: 125215726, 125223183; glutamate--glyoxylate aminotransferase: 125203324, AOAT2.
6) Glycine => L-Serine. 5,10-Methylenetetrahydrofolate + Glycine + H2O <=> Tetrahydrofolate + L-Serine (R00945, EC 2.1.2.1). Catalysed by glycine hydroxymethyltransferase: 125194130, 125195856, 125211330, 125199271, 125213438, 125221769, SHM1 (125201788), 125213784.
7) L-Serine + Glyoxylate <=> Hydroxypyruvate + Glycine (R00588, EC 2.6.1.45). Catalysed by alanine-glyoxylate transaminase / serine-glyoxylate transaminase / serine-pyruvate transaminase: 125215726, 125223183.
8) Hydroxypyruvate => D-Glycerate. D-Glycerate + NAD+ <=> Hydroxypyruvate + NADH + H+ (R01388, EC 1.1.1.29, 1.1.1.81). Catalysed by glycerate dehydrogenase: HPR (125193039); glyoxylate/hydroxypyruvate reductase: 125185214, 125208496, HPR3 (125196377). Alternatively: D-Glycerate + NADP+ <=> Hydroxypyruvate + NADPH + H+ (R01392, EC 1.1.1.79, 1.1.1.81). Catalysed by glyoxylate/hydroxypyruvate reductase: 125185214, 125208496, HPR3; glyoxylate/succinic semialdehyde reductase: GLYR1 (125188399).
9) D-Glycerate => 3-Phospho-D-glycerate. ATP + D-Glycerate <=> ADP + 3-Phospho-D-glycerate (R01514, EC 2.7.1.31). Catalysed by D-glycerate 3-kinase: 125212067.
10) From the product of step 7: Glycine => Ammonia. Glycine + Tetrahydrofolate + NAD+ <=> 5,10-Methylenetetrahydrofolate + Ammonia + CO2 + NADH + H+ (R01221, EC 1.4.1.27). Catalysed by glycine cleavage system P protein (glycine dehydrogenase): 125187808, 125195658; dihydrolipoyl dehydrogenase: 125185625, 125204816, 125205348, 125205643, 125193974, 125214654; glycine cleavage system T protein (aminomethyltransferase): 125188989, 125204360; glycine cleavage system H protein: 125187265, 125207260, 125212607, 125215095, 125204131.

Reaction sequence 2
1) Acetyl-CoA + Oxaloacetate <=> Citrate. Citrate + CoA <=> Acetyl-CoA + H2O + Oxaloacetate (R00351, EC 2.3.3.1). Catalysed by citrate synthase: 125194484, 125195776, ATCS (125196486), 125201655.
2) Citrate <=> cis-Aconitate. Citrate <=> cis-Aconitate + H2O (R01325, EC 4.2.1.3). Catalysed by aconitate hydratase: 125186669, 125193735, 125203286.
3) cis-Aconitate <=> Isocitrate. Isocitrate <=> cis-Aconitate + H2O (R01900, EC 4.2.1.3). Catalysed by aconitate hydratase: 125186669, 125193735, 125203286.
4) Isocitrate => Glyoxylate. Isocitrate <=> Succinate + Glyoxylate (R00479, EC 4.1.3.1). Catalysed by isocitrate/methylisocitrate lyase: 125190439, 125193737.
5) Acetyl-CoA + Glyoxylate <=> (S)-Malate. (S)-Malate + CoA <=> Acetyl-CoA + H2O + Glyoxylate (R00472, EC 2.3.3.9). Catalysed by malate synthase: 125193955, 125221298, 125215338.
6) (S)-Malate <=> Oxaloacetate. (S)-Malate + NAD+ <=> Oxaloacetate + NADH + H+ (R00342, EC 1.1.1.37). Catalysed by malate dehydrogenase: 125187721, 125196231, 125197520, 125219533; malate dehydrogenase: 125191911, 125208839, 125210184, 125212835, 125200973, 125213179.

Further reactions
  Acetyl-CoA => Acetoacetyl-CoA. 2 Acetyl-CoA <=> CoA + Acetoacetyl-CoA (R00238, EC 2.3.1.9). Catalysed by acetyl-CoA C-acetyltransferase: 125187879, 125196454, 125202763.
  Formate <=> CO2. Formate + NAD+ <=> H+ + CO2 + NADH (R00519, EC 1.17.1.9). Catalysed by formate dehydrogenase: FDH (125199136).
  Oxalate => Oxalyl-CoA. ATP + Oxalate + CoA <=> AMP + Diphosphate + Oxalyl-CoA (R01558, EC 6.2.1.8). Catalysed by oxalate---CoA ligase: 125186398, 125213895.
  Glycolate <=> Glyoxylate. Glycolate + NADP+ <=> Glyoxylate + NADPH + H+ (R00465, EC 1.1.1.79). Catalysed by glyoxylate/hydroxypyruvate reductase: 125185214, 125208496, HPR3; glyoxylate/succinic semialdehyde reductase: GLYR1.
  Glycolate <=> Glyoxylate. Glycolate + NAD+ <=> Glyoxylate + NADH + H+ (R00717, EC 1.1.1.29). Catalysed by glycerate dehydrogenase: HPR.
  L-Glutamate => L-Glutamine. ATP + L-Glutamate + Ammonia <=> ADP + Orthophosphate + L-Glutamine (R00253, EC 6.3.1.2). Catalysed by glutamine synthetase: 125196233, 125212375, 125201302, 125214104, 125214105, GS2 (125222952).
  L-Glutamine + 2-Oxoglutarate => L-Glutamate. 2 L-Glutamate + 2 Oxidized ferredoxin <=> L-Glutamine + 2-Oxoglutarate + 2 Reduced ferredoxin + 2 H+ (R00021, EC 1.4.7.1). Catalysed by glutamate synthase (ferredoxin): 125196665.
  Acetate => Acetyl-CoA. ATP + Acetate + CoA <=> AMP + Diphosphate + Acetyl-CoA (R00235, EC 6.2.1.1). Catalysed by acetyl-CoA synthetase: 125221616; acetate/butyrate---CoA ligase: 125217201, 125193194.
  N-Formylderivatives => Formate. Formamide + H2O <=> Formate + Ammonia (R00524, EC 3.5.1.49). Catalysed by formamidase: 125214856.

Compounds on the reference map, across all species
Oxygen; CO2; Ammonia; Pyruvate; Acetyl-CoA; L-Glutamate; 2-Oxoglutarate; Hydrogen peroxide; Acetate; Oxaloacetate; Glycine; Succinate; Glyoxylate; Formate; L-Glutamine; L-Serine; Succinyl-CoA; Propanoyl-CoA; Glycerone phosphate; Butanoyl-CoA; (S)-Malate; Citrate; Glycolate; Hydroxypyruvate; 3-Phospho-D-glycerate; Oxalate; D-Glycerate; Glycolaldehyde; Isocitrate; Oxalyl-CoA; Acetoacetyl-CoA; cis-Aconitate; meso-Tartaric acid; 2-Phospho-D-glycerate; (S)-Methylmalonyl-CoA; Formyl-CoA; Crotonoyl-CoA; Pentanoyl-CoA; (R,R)-Tartaric acid; Dihydroxyfumarate; 2-Phosphoglycolate; 4-Hydroxy-2-oxoglutarate; 2-Hydroxy-3-oxopropanoate; D-Ribulose 1,5-bisphosphate; (R)-Methylmalonyl-CoA; Ethylene glycol; Mesaconate; 3-Ethylmalate; 3-Oxalomalate; 3-Propylmalate; Formyl phosphate; 2-Hydroxy-3-oxoadipate; 2-Hydroxy-3-oxosuccinate; trans-2,3-Epoxysuccinate; (R)-3-Hydroxybutanoyl-CoA; L-threo-3-Methylaspartate; L-Malyl-CoA; L-erythro-3-Methylmalyl-CoA; 2-Methylfumaryl-CoA; N-Formylderivatives; (2S)-Ethylmalonyl-CoA; (2S)-Methylsuccinyl-CoA; (2R)-Ethylmalonyl-CoA; D-Ribulose 1-phosphate

Name of this pathway: Glyoxylate and dicarboxylate metabolism - Salvia hispanica (chia)
KEGG pathway shis00630
Class: Metabolism > Carbohydrate metabolism

Modules complete in this genome
  Glyoxylate cycle (M00012)
  Glycine cleavage system (M00621)
  Photorespiration (M00532)

Related pathways
  Glycolysis / Gluconeogenesis; Citrate cycle (TCA cycle); Pentose phosphate pathway; Ascorbate and aldarate metabolism; Fatty acid degradation; Purine metabolism; Alanine, aspartate and glutamate metabolism; Glycine, serine and threonine metabolism; Pyruvate metabolism; Carbon fixation by Calvin cycle; Vitamin B6 metabolism; Nitrogen metabolism
